Glutamine biosynthesis in Hydrogenimonas

Genome GCA_003945285.1 (Campylobacterota); 5 of 6 orthologous groups present.

- GlnA, Glutamine synthetase (COG0174; EC 6.3.1.2): NNO_1899 (BBG66602.1, 476 aa)
- GltB1, Glutamate synthase domain 1 (COG0067; EC 1.4.1.13): NNO_0669 (BBG65372.1, 1474 aa)
- GltB2, Glutamate synthase domain 2 (COG0069; EC 1.4.1.13): NNO_0669 (BBG65372.1, 1474 aa), NNO_1378 (BBG66081.1, 580 aa)
- GltB3, Glutamate synthase domain 3 (COG0070; EC 1.4.1.13): NNO_0669 (BBG65372.1, 1474 aa)
- GltD, NADPH-dependent glutamate synthase small chain (COG0493; EC 1.4.1.13): NNO_0670 (BBG65373.1, 460 aa), NNO_1954 (BBG66657.1, 664 aa)
Not found in this genome: GdhA (COG0334)
